Organism: Antricoccus suffuscus. Proteins placed by automatic annotation (unreviewed entries).

Other members. Genes: efp (CLV47_11569, A0A2T0ZWA4)

Pathway: polypeptide chain elongation (protein biosynthesis) in Antricoccus suffuscus.
